# RNA processing > organelle machinery > RNA homeostasis > plastidial mRNA stabilisation > stability factor (PPR10)

Organism: Physcomitrium patens
Source: MapMan bin assignment (MapMan store resource 542)

Genes assigned to this bin (2):
- pp3c22_3230v3.1
- pp3c6_15900v3.1

Identifier: 16.6.3.3.7
Parent bin: RNA processing > organelle machinery > RNA homeostasis > plastidial mRNA stabilisation
